Pathway: Valine, leucine and isoleucine degradation - Prevotella sp. oral taxon 299
KEGG pathway pro00280
Organism: Prevotella sp. oral taxon 299 (Prokaryotes > Bacteria > Bacteroidota > Prevotella)
Genes are placed on KEGG's reference pathway by orthology. The organism may not use every step.
Class: Metabolism > Amino acid metabolism

[Reactions]
  L-Leucine <=> 4-Methyl-2-oxopentanoate. L-Leucine + 2-Oxoglutarate <=> 4-Methyl-2-oxopentanoate + L-Glutamate (R01090, EC 2.6.1.42). Catalysed by branched-chain amino acid aminotransferase: HMPREF0669_00454.
  L-Valine <=> 3-Methyl-2-oxobutanoic acid. L-Valine + 2-Oxoglutarate <=> 3-Methyl-2-oxobutanoic acid + L-Glutamate (R01214, EC 2.6.1.42). Catalysed by branched-chain amino acid aminotransferase: HMPREF0669_00454.
  L-Isoleucine <=> (S)-3-Methyl-2-oxopentanoic acid. L-Isoleucine + 2-Oxoglutarate <=> (S)-3-Methyl-2-oxopentanoic acid + L-Glutamate (R02199, EC 2.6.1.42). Catalysed by branched-chain amino acid aminotransferase: HMPREF0669_00454.
